# Various types of N-glycan biosynthesis - Galleria mellonella (greater wax moth)
KEGG pathway gmw00513
Organism: Galleria mellonella (greater wax moth) (Eukaryotes > Animals > Insects > Lepidoptera)
Projected from a reference pathway through KEGG orthologs, so not all of it need apply to this organism.
Only part of this genome's gene assignments is listed here.
Class: Metabolism > Glycan biosynthesis and metabolism

Reactions:
  (Glc)3 (GlcNAc)2 (Man)9 (PP-Dol)1 + Protein asparagine => Dolichyl diphosphate + (Glc)3 (GlcNAc)2 (Man)9 (Asn)1. Protein asparagine + G00008 <=> Dolichyl diphosphate + G00009 (R05976, EC 2.4.99.18). Catalysed by dolichyl-diphosphooligosaccharide---protein glycosyltransferase subunit 4: 113521968; dolichyl-diphosphooligosaccharide---protein glycosyltransferase: Stt3A (113522501); dolichyl-diphosphooligosaccharide---protein glycosyltransferase subunit 1 (ribophorin I): 113518151; dolichyl-diphosphooligosaccharide---protein glycosyltransferase subunit 2 (ribophorin II): OstDelta (113518279); dolichyl-diphosphooligosaccharide---protein glycosyltransferase subunit DAD1/OST2: Dad1 (113521933); dolichyl-diphosphooligosaccharide---protein glycosyltransferase subunit DDOST/WBP1: Ost48 (113514383); dolichyl-diphosphooligosaccharide---protein glycosyltransferase subunit MAGT1/TUSC3: Ostgamma (113523390); oligosaccharyltransferase complex subunit OSTC: 113519572; dolichyl-diphosphooligosaccharide--protein glycosyltransferase subunit KCP2: 113518203.
  (GlcNAc)2 (Man)9 (Asn)1 => (GlcNAc)2 (Man)8 (Asn)1. H2O + G00011 <=> D-Mannose + G10694 (R06722, EC 3.2.1.209). Catalysed by endoplasmic reticulum Man9GlcNAc2 1,2-alpha-mannosidase: alpha-Man-Ib (113517516).
  (GlcNAc)2 (Man)8 (Asn)1 => (GlcNAc)2 (Man)5 (Asn)1. G10694 + 3 H2O <=> G00012 + 3 D-Mannose (R12479, EC 3.2.1.113). Catalysed by mannosyl-oligosaccharide alpha-1,2-mannosidase: alpha-Man-Ia (113515529).
  (GlcNAc)2 (Man)5 (Asn)1 => (GlcNAc)3 (Man)5 (Asn)1. UDP-N-acetyl-D-glucosamine + G00012 <=> UDP + G00013 (R05983, EC 2.4.1.101). Catalysed by alpha-1,3-mannosyl-glycoprotein beta-1,2-N-acetylglucosaminyltransferase: gly (113515981).
  (GlcNAc)3 (Man)5 (Asn)1 => (GlcNAc)3 (Man)3 (Asn)1. G00013 + 2 H2O <=> G00014 + 2 alpha-D-Mannose (R05984, EC 3.2.1.114). Catalysed by alpha-mannosidase II: alpha-Man-IIa (113519805).
  (GlcNAc)3 (Man)3 (Asn)1 => (GlcNAc)4 (Man)3 (Asn)1. UDP-N-acetyl-D-glucosamine + G00014 <=> UDP + G00015 (R05985, EC 2.4.1.143). Catalysed by alpha-1,6-mannosyl-glycoprotein beta-1,2-N-acetylglucosaminyltransferase: Mgat2 (113513512).
  (GlcNAc)4 (Man)3 (Asn)1 => Core fucose. GDP-L-fucose + G00015 <=> GDP + Core fucose (R05988, EC 2.4.1.68). Catalysed by glycoprotein 6-alpha-L-fucosyltransferase: FucT6 (113512926).
  (GlcNAc)4 (Man)3 (Xyl)1 (Asn)1 => (GlcNAc)4 (LFuc)1 (Man)3 (Xyl)1 (Asn)1. GDP-L-fucose + G00179 <=> GDP + G13056 (R09318, EC 2.4.1.214). Catalysed by glycoprotein 3-alpha-L-fucosyltransferase: FucTA (113520291).
  (GlcNAc)3 (Man)3 (Asn)1 => (GlcNAc)3 (LFuc)1 (Man)3 (Asn)1. GDP-L-fucose + G00014 <=> GDP + G10770 (R09319, EC 2.4.1.68). Catalysed by glycoprotein 6-alpha-L-fucosyltransferase: FucT6.
  (GlcNAc)3 (LFuc)1 (Man)3 (Asn)1 => (GlcNAc)3 (LFuc)2 (Man)3. GDP-L-fucose + G10770 <=> GDP + G05477 (R11318, EC 2.4.1.214). Catalysed by glycoprotein 3-alpha-L-fucosyltransferase: FucTA.
  (GlcNAc)3 (LFuc)2 (Man)3 => (GlcNAc)2 (LFuc)2 (Man)3 (Asn)1. G05477 + H2O <=> G10920 + N-Acetyl-D-glucosamine (R11317, EC 3.2.1.52). Catalysed by beta-hexosaminidase Fdl: FDL (113521640).
  UDP-N-acetyl-D-glucosamine + N-Acetyl-D-glucosaminyldiphosphodolichol <=> UDP + N,N'-Chitobiosyldiphosphodolichol (R05970, EC 2.4.1.141). Catalysed by beta-1,4-N-acetylglucosaminyltransferase: Alg13 (113509753); beta-1,4-N-acetylglucosaminyltransferase: Alg14 (113516527).
  GDP-D-mannose + N,N'-Chitobiosyldiphosphodolichol <=> GDP + G00003 (R05972, EC 2.4.1.142). Catalysed by beta-1,4-mannosyltransferase: Alg1 (113521290).
  GDP-D-mannose + G00003 <=> GDP + G00004 (R05973, EC 2.4.1.132). Catalysed by alpha-1,3/alpha-1,6-mannosyltransferase: Alg2 (113520296).
  UDP-N-acetyl-D-glucosamine + G00015 <=> UDP + G00020 (R05987, EC 2.4.1.145). Catalysed by alpha-1,3-mannosylglycoprotein beta-1,4-N-acetylglucosaminyltransferase A/B: 113521007.
  G00005 + GDP-D-mannose <=> G10526 + GDP (R06127, EC 2.4.1.131). Catalysed by alpha-1,2-mannosyltransferase: Alg11 (113514703).
  G10526 + GDP-D-mannose <=> G00006 + GDP (R06128, EC 2.4.1.131). Catalysed by alpha-1,2-mannosyltransferase: Alg11.
  GDP-D-mannose + G00004 <=> GDP + G00005 (R06238, EC 2.4.1.257). Catalysed by alpha-1,3/alpha-1,6-mannosyltransferase: Alg2.
  Dolichyl phosphate D-mannose + G00006 <=> Dolichyl phosphate + G10595 (R06258, EC 2.4.1.258). Catalysed by alpha-1,3-mannosyltransferase: Alg3 (113522538).
  Dolichyl phosphate D-mannose + G10596 <=> Dolichyl phosphate + G10597 (R06260, EC 2.4.1.260). Catalysed by alpha-1,6-mannosyltransferase: Alg12 (113519697).
  Dolichyl phosphate D-mannose + G10597 <=> Dolichyl phosphate + G00007 (R06261, EC 2.4.1.261). Catalysed by alpha-1,2-mannosyltransferase: Alg9 (113522629).

Interactions and regulation (reference wiring, genes placed by orthology):
  alpha-Man-Ib is linked to alpha-Man-Ia (relation type not given).
  alpha-Man-Ia is linked to gly (relation type not given).
  gly is linked to alpha-Man-IIa (relation type not given).
  alpha-Man-IIa is linked to Mgat2 (relation type not given).

Modules complete in this genome:
  N-glycosylation by oligosaccharyltransferase (M00072)
